# RNA processing > RNA modification > tRNA methylation > tRNA cytidine-methyltransferase (TRM4)

Organism: Micromonas commoda
Source: MapMan bin assignment (PLAZA 5.0)

Genes assigned to this bin (4):
- MCO11G029
- MCO16G190
- MCO16G417
- MCO12G374

Identifier: 16.5.7.9
Parent bin: RNA processing > RNA modification > tRNA methylation
